# Biotin metabolism - Thermococcus nautili
KEGG pathway tnu00780
Organism: Thermococcus nautili (Prokaryotes > Archaea > Methanobacteriota > Thermococcus)
The steps and any description are KEGG's general ones. This genome's genes are matched to them by orthology.
Class: Metabolism > Metabolism of cofactors and vitamins

Biotin (vitamin H or vitamin B7) is the essential cofactor of biotin-dependent carboxylases, such as pyruvate carboxylase and acetyl-CoA carboxylase. Mammals cannot synthesize biotin, while in bacteria, fungi, and plants it is synthesized from pimelate thioester through different pathways. In E. coli and many organisms, pimelate thioester is derived from malonyl-ACP. The pathway starts with the methylation to malonyl-ACP methyl ester, followed by the fatty acid chain elongation cycle to form pimeloyl-ACP methyl ester, which is then demethylated to form pimeloyl-ACP. Pimeloyl-ACP is converted to biotin through the final four steps in the biotin bicyclic ring assembly, which are conserved among biotin-producing organisms. In B. subtilis, biotin is derived from pimeloyl-ACP formed by oxidative cleavage of long-chain acyl-ACPs. Some bacteria synthesize biotin from pimeloyl-CoA derived from pimelate. Biotin is covalently attached to biotin-dependent carboxylase by biotin protein ligase, also known as holocarboxylase synthase in mammals, to form an active holocarboxylase. After degradation of the biotinylated carboxylase into biocytin, it is further degraded by biotinidase to release free biotin, which is recycled in holocarboxylase synthesis. Biotin is catabolized by beta-oxidation of the valeric acid side chain or oxidation of sulfur in the heterocyclic ring.

Reactions:
3-Ketoglutaryl-[acp] methyl ester => 3-Hydroxyglutaryl-[acp] methyl ester. 3-Ketoglutaryl-[acp] methyl ester + NADPH + H+ <=> 3-Hydroxyglutaryl-[acp] methyl ester + NADP+ (R10116, EC 1.1.1.100). Catalysed by 3-oxoacyl-[acyl-carrier protein] reductase: BD01_0651.
3-Ketopimeloyl-[acp] methyl ester => 3-Hydroxypimeloyl-[acp] methyl ester. 3-Ketopimeloyl-[acp] methyl ester + NADPH + H+ <=> 3-Hydroxypimeloyl-[acp] methyl ester + NADP+ (R10120, EC 1.1.1.100). Catalysed by 3-oxoacyl-[acyl-carrier protein] reductase: BD01_0651.
Biotin => Biotinyl-5'-AMP. ATP + Biotin <=> Diphosphate + Biotinyl-5'-AMP (R01074, EC 6.3.4.15). Catalysed by BirA family transcriptional regulator, biotin operon repressor / biotin---[acetyl-CoA-carboxylase] ligase: BD01_0843.
Biotinyl-5'-AMP => Holo-[carboxylase]. Biotinyl-5'-AMP + Apo-[carboxylase] <=> AMP + Holo-[carboxylase] (R05145, EC 6.3.4.15). Catalysed by BirA family transcriptional regulator, biotin operon repressor / biotin---[acetyl-CoA-carboxylase] ligase: BD01_0843.
